Cell cycle organisation > cell cycle control > cyclin-dependent regulation > cyclin-dependent protein kinase complex
Saccharum spontaneum, MapMan bin assignment (PLAZA 5.0)

Identifier: 13.1.1.2
Parent bin: Cell cycle organisation > cell cycle control > cyclin-dependent regulation
Child terms with annotated genes: Cell cycle organisation > cell cycle control > cyclin-dependent regulation > cyclin-dependent protein kinase complex > catalytic component CDKA (8); Cell cycle organisation > cell cycle control > cyclin-dependent regulation > cyclin-dependent protein kinase complex > catalytic component CDKB (10); Cell cycle organisation > cell cycle control > cyclin-dependent regulation > cyclin-dependent protein kinase complex > catalytic component CDKC (8); Cell cycle organisation > cell cycle control > cyclin-dependent regulation > cyclin-dependent protein kinase complex > catalytic component CDKD (5); Cell cycle organisation > cell cycle control > cyclin-dependent regulation > cyclin-dependent protein kinase complex > catalytic component CDKE (2); Cell cycle organisation > cell cycle control > cyclin-dependent regulation > cyclin-dependent protein kinase complex > catalytic component CDKF (4); Cell cycle organisation > cell cycle control > cyclin-dependent regulation > cyclin-dependent protein kinase complex > catalytic component CDKG (5); Cell cycle organisation > cell cycle control > cyclin-dependent regulation > cyclin-dependent protein kinase complex > scaffolding component CKS (5)

Cell cycle organisation > cell cycle control > cyclin-dependent regulation > cyclin-dependent protein kinase complex > catalytic component CDKA (8):
- Sspon.01G0001070-2B
- Sspon.01G0001070-3C
- Sspon.01G0001080-1A
- Sspon.01G0001080-2D
- Sspon.04G0019830-1A
- Sspon.04G0019830-2B
- Sspon.04G0019830-3C
- Sspon.04G0019830-4D

Cell cycle organisation > cell cycle control > cyclin-dependent regulation > cyclin-dependent protein kinase complex > catalytic component CDKB (10):
- Sspon.06G0001870-1P
- Sspon.06G0001870-1T
- Sspon.06G0001870-2B
- Sspon.06G0001870-2P
- Sspon.06G0001870-3C
- Sspon.07G0017760-1A
- Sspon.07G0017760-2B
- Sspon.07G0017760-3C
- Sspon.07G0017760-4D
- Sspon.08G0019230-2C

Cell cycle organisation > cell cycle control > cyclin-dependent regulation > cyclin-dependent protein kinase complex > catalytic component CDKC (8):
Sspon.07G0008780-3D, Sspon.01G0027600-2B, Sspon.07G0024150-1B, Sspon.07G0008780-1A, Sspon.07G0008780-1T, Sspon.06G0005270-3D, Sspon.01G0027600-3D, Sspon.01G0027600-1P

Cell cycle organisation > cell cycle control > cyclin-dependent regulation > cyclin-dependent protein kinase complex > catalytic component CDKD (5):
Sspon.07G0008640-1A, Sspon.07G0008640-2B, Sspon.07G0008640-3D, Sspon.07G0024110-1B, Sspon.07G0024110-2C

Cell cycle organisation > cell cycle control > cyclin-dependent regulation > cyclin-dependent protein kinase complex > catalytic component CDKE (2):
Sspon.01G0054010-1C, Sspon.01G0054010-2D

Cell cycle organisation > cell cycle control > cyclin-dependent regulation > cyclin-dependent protein kinase complex > catalytic component CDKF (4):
- Sspon.08G0008450-1P
- Sspon.08G0008450-2B
- Sspon.08G0008450-1A
- Sspon.08G0008450-3C

Cell cycle organisation > cell cycle control > cyclin-dependent regulation > cyclin-dependent protein kinase complex > catalytic component CDKG (5):
- Sspon.04G0024860-3D
- Sspon.04G0024860-2C
- Sspon.04G0024860-1B
- Sspon.04G0024860-1P
- Sspon.05G0008090-1A

Cell cycle organisation > cell cycle control > cyclin-dependent regulation > cyclin-dependent protein kinase complex > scaffolding component CKS (5):
- Sspon.01G0002720-3C
- Sspon.01G0002720-1A
- Sspon.01G0002720-2B
- Sspon.01G0002720-1P
- Sspon.01G0002720-4D
